Type V secretion system in Thalassospiraceae bacterium LMO-JJ14

Genome GCA_021555105.2 (Alphaproteobacteria); 1 of 4 orthologous groups present.

- FhaC, Two-partner (type Vb) secretion system  protein, HlyB/FhaC/ShlB/HecB family (COG2831): L2D14_10255 (WNJ98255.1, 549 aa)
Not found in this genome: TamB (COG2911), Hia (COG5295), EstA (COG5571)
